Protein lipoylation via endogenous pathway in Dethiosulfatarculus sandiegensis

Class: Protein modification. Proteins placed by automatic annotation (unreviewed entries).

Sub-pathway: protein N(6)-(lipoyl)lysine from octanoyl-[acyl-carrier-protein]
Step 1 of 2: lipoyl(octanoyl) transferase (EC 2.3.1.181). Genes: lipB (X474_07145, A0A0D2GJF1), X474_00970 (A0A0D2GMJ7)
  octanoyl-[ACP] + L-lysyl-[protein] = N(6)-octanoyl-L-lysyl-[protein] + holo-[ACP] + H(+) [RHEA:17665]
Step 2 of 2: lipoyl synthase (EC 2.8.1.8). Genes: lipA (X474_27940, A0A0D2G704)
  [[Fe-S] cluster scaffold protein carrying a second [4Fe-4S](2+) cluster] + N(6)-octanoyl-L-lysyl-[protein] + 2 oxidized [2Fe-2S]-[ferredoxin] + 2 S-adenosyl-L-methionine + 4 H(+) = [[Fe-S] cluster scaffold protein] + N(6)-[(R)-dihydrolipoyl]-L-lysyl-[protein] + 4 Fe(3+) + 2 hydrogen sulfide + 2 5'-deoxyadenosine + 2 L-methionine + 2 reduced [2Fe-2S]-[ferredoxin] [RHEA:16585]
Step 2 of 2: lipoyl synthase (EC 2.8.1.8); lipoyl(octanoyl) transferase (EC 2.3.1.181). Genes: lipB (X474_25825, A0A0D2HKG6)
  [[Fe-S] cluster scaffold protein carrying a second [4Fe-4S](2+) cluster] + N(6)-octanoyl-L-lysyl-[protein] + 2 oxidized [2Fe-2S]-[ferredoxin] + 2 S-adenosyl-L-methionine + 4 H(+) = [[Fe-S] cluster scaffold protein] + N(6)-[(R)-dihydrolipoyl]-L-lysyl-[protein] + 4 Fe(3+) + 2 hydrogen sulfide + 2 5'-deoxyadenosine + 2 L-methionine + 2 reduced [2Fe-2S]-[ferredoxin] [RHEA:16585]
  octanoyl-[ACP] + L-lysyl-[protein] = N(6)-octanoyl-L-lysyl-[protein] + holo-[ACP] + H(+) [RHEA:17665]
